Organism: Oleidesulfovibrio alaskensis G20. Proteins placed by automatic annotation (unreviewed entries).

Sub-pathway: (S)-dihydroorotate from bicarbonate
Step 1 of 3: carbamoyl-phosphate synthase (glutamine-hydrolyzing) (EC 6.3.5.5); glutaminase (EC 3.5.1.2). Genes: carA (Dde_3646, Q30V57)
  hydrogencarbonate + L-glutamine + 2 ATP + H2O = carbamoyl phosphate + L-glutamate + 2 ADP + phosphate + 2 H(+) [RHEA:18633]
  L-glutamine + H2O = L-glutamate + NH4(+) [RHEA:15889]
Step 1 of 3: carbamoyl-phosphate synthase (glutamine-hydrolyzing) (EC 6.3.5.5); carbamoyl-phosphate synthase (ammonia) (EC 6.3.4.16). Genes: carB (Dde_0333, Q316L2)
  hydrogencarbonate + L-glutamine + 2 ATP + H2O = carbamoyl phosphate + L-glutamate + 2 ADP + phosphate + 2 H(+) [RHEA:18633]
  hydrogencarbonate + NH4(+) + 2 ATP = carbamoyl phosphate + 2 ADP + phosphate + 2 H(+) [RHEA:18029]
Step 3 of 3: dihydroorotase (EC 3.5.2.3). Genes: pyrC (Dde_2965, Q30X37)
  (S)-dihydroorotate + H2O = N-carbamoyl-L-aspartate + H(+) [RHEA:24296]

Sub-pathway: UMP from orotate
Step 1 of 2: orotate phosphoribosyltransferase (EC 2.4.2.10). Genes: pyrE (Dde_3012, Q30WZ0)
  orotidine 5'-phosphate + diphosphate = orotate + 5-phospho-alpha-D-ribose 1-diphosphate [RHEA:10380]

Not placed at a step:
Member. Genes: pyrD (Dde_0056, Q30UR4)
  (S)-dihydroorotate + A = orotate + AH2 [RHEA:18073]

Pathway: UMP biosynthesis via de novo pathway (pyrimidine metabolism) in Oleidesulfovibrio alaskensis G20.
